Acetyl-CoA biosynthesis in Eubacterium callanderi

Class: Metabolic intermediate biosynthesis. Proteins placed by automatic annotation (unreviewed entries).

Sub-pathway: acetyl-CoA from acetate
Step 1 of 2: acetate kinase (EC 2.7.2.1). Genes: ackA (ELI_2893, E3GP88)
  acetate + ATP = acetyl phosphate + ADP [RHEA:11352]
